A KEGG organism pathway
Organism: Marisediminicola antarctica (Prokaryotes > Bacteria > Actinomycetota > Marisediminicola)
Derived from the reference map by orthology, which does not show that the pathway is active here.

Genes:
* BHD05_06725: DNA polymerase III subunit epsilon [K02342; EC 2.7.7.7]
* BHD05_10780: DNA polymerase III subunit epsilon [K02342; EC 2.7.7.7]
* BHD05_11535: DNA polymerase III subunit alpha [K02337; EC 2.7.7.7]
* BHD05_00475: DNA polymerase III subunit gamma/tau [K02343; EC 2.7.7.7]
* BHD05_00365: DNA polymerase III subunit delta' [K02341; EC 2.7.7.7]
* BHD05_09285: DNA polymerase III subunit delta [K02340; EC 2.7.7.7]
* BHD05_01900: DNA polymerase III subunit beta [K02338; EC 2.7.7.7]
* BHD05_02005: replicative DNA helicase [K02314; EC 5.6.2.3]
* BHD05_09465: DNA primase [K02316; EC 2.7.7.101]
* BHD05_01990: single-stranded DNA-binding protein [K03111]
* BHD05_13745: hypothetical protein [K03111]
* BHD05_13510: ribonuclease HI [K03469; EC 3.1.26.4]
* BHD05_14420: ribonuclease HII [K03470; EC 3.1.26.4]
* BHD05_10580: DNA polymerase I [K02335; EC 2.7.7.7]
* BHD05_14235: DNA ligase (NAD(+)) LigA [K01972; EC 6.5.1.2]

This pathway is DNA replication - Marisediminicola antarctica.
KEGG pathway mant03030
Class: Genetic Information Processing > Replication and repair
